Organism: Microbacterium protaetiae. Proteins placed by automatic annotation (unreviewed entries).

Sub-pathway: CoA from (R)-pantothenate
Step 1 of 5: pantothenate kinase (EC 2.7.1.33). Genes: coaA (ET475_02720, A0A4P6EA51)
  (R)-pantothenate + ATP = (R)-4'-phosphopantothenate + ADP + H(+) [RHEA:16373]
Step 3 of 5: phosphopantothenoylcysteine decarboxylase (EC 4.1.1.36); phosphopantothenate--cysteine ligase (CTP) (EC 6.3.2.5). Genes: coaBC (ET475_09175, A0A4P6ED24)
  N-[(R)-4-phosphopantothenoyl]-L-cysteine + H(+) = (R)-4'-phosphopantetheine + CO2 [RHEA:16793]
  (R)-4'-phosphopantothenate + L-cysteine + CTP = N-[(R)-4-phosphopantothenoyl]-L-cysteine + CMP + diphosphate + H(+) [RHEA:19397]
Step 4 of 5: pantetheine-phosphate adenylyltransferase (EC 2.7.7.3). Genes: coaD (ET475_14800, A0A4P6EFR3)
  (R)-4'-phosphopantetheine + ATP + H(+) = 3'-dephospho-CoA + diphosphate [RHEA:19801]
Step 5 of 5: dephospho-CoA kinase (EC 2.7.1.24). Genes: coaE (ET475_17330, A0A4P6EIU8)
  3'-dephospho-CoA + ATP = ADP + CoA + H(+) [RHEA:18245]

Pathway: coenzyme A biosynthesis (cofactor biosynthesis) in Microbacterium protaetiae.
